# DSC1
Organism: Sus scrofa

Receptors in cell-cell communication lists:
- DSG1 (Desmoglein-1): listed by ConnectomeDB2025; inferred from the human pair; PMID 27298358
- DSG2: listed by ConnectomeDB2025; inferred from the human pair; PMID 27298358
- DSG3: listed by ConnectomeDB2025; inferred from the human pair; PMID 27298358
- DSG4: listed by ConnectomeDB2025; inferred from the human pair; PMID 27298358